Organism: Corynebacterium yudongzhengii. Proteins placed by automatic annotation (unreviewed entries).

Sub-pathway: 1-deoxy-D-xylulose 5-phosphate from D-glyceraldehyde 3-phosphate and pyruvate
Step 1 of 1: 1-deoxy-D-xylulose-5-phosphate synthase (EC 2.2.1.7). Genes: dxs (DF222_09550, A0A2U1T4W0)
  D-glyceraldehyde 3-phosphate + pyruvate + H(+) = 1-deoxy-D-xylulose 5-phosphate + CO2 [RHEA:12605]

Pathway: 1-deoxy-D-xylulose 5-phosphate biosynthesis (metabolic intermediate biosynthesis) in Corynebacterium yudongzhengii.
